Selenocysteinyl-tRNA(Sec) biosynthesis in Cylindrobasidium torrendii FP15055 ss-10

Class: Aminoacyl-tRNA biosynthesis. Proteins placed by automatic annotation (unreviewed entries).

Other members. Genes: CYLTODRAFT_392254 (A0A0D7BL15)
